Organism: Ruegeria pomeroyi DSS-3
Source: RPOM246200Cyc 24.0 (computationally predicted pathway/genome database)

Reactions in order:
1. 3-(methylsulfanyl)propanoate + coenzyme A + ATP => 3-(methylsulfanyl)propanoyl-CoA + AMP + diphosphate (EC 6.2.1.44)
   enzyme: 3-methylmercaptopropionyl-CoA ligase, encoded by SPO_RS10375
2. H+ + 3-(methylsulfanyl)propanoyl-CoA + FAD => 3-(methylsulfanyl)acryloyl-CoA + FADH2 (EC 1.3.8)
   enzyme: 3-methylmercaptopropionyl-CoA dehydrogenase, encoded by SPO_RS19300; evidence: computational, PMID 15189570
3. 3-(methylsulfanyl)acryloyl-CoA + 2 H2O => methanethiol + acetaldehyde + CO2 + coenzyme A (EC 4.2.1.155)
   enzyme: methylthioacryloyl-CoA hydrolase, encoded by SPO_RS19305; evidence: computational, PMID 15189570

Genes (3): SPO_RS10375, SPO_RS19300, SPO_RS19305

The pathway described above is: methylthiopropanoate degradation I (cleavage)

Identifier: PWY-6048
Synonyms: MTPA degradation; methylthiopropionate degradation I (cleavage)
Pathway class: Methylthiopropanoate Degradation
Evidence: computational
